Methylglyoxal degradation in Paracoccus litorisediminis

Class: Secondary metabolite metabolism. Proteins placed by automatic annotation (unreviewed entries).

Sub-pathway: (R)-lactate from methylglyoxal
Step 2 of 2: hydroxyacylglutathione hydrolase (EC 3.1.2.6). Genes: gloB (GL300_10625, A0A844HNB8)
  an S-(2-hydroxyacyl)glutathione + H2O = a 2-hydroxy carboxylate + glutathione + H(+) [RHEA:21864]
